3-deoxy-D-manno-octulosonate biosynthesis in Rodentibacter genomosp. 2

Class: Carbohydrate biosynthesis. Proteins placed by automatic annotation (unreviewed entries).

Sub-pathway: 3-deoxy-D-manno-octulosonate from D-ribulose 5-phosphate
Step 2 of 3: 3-deoxy-8-phosphooctulonate synthase (EC 2.5.1.55). Genes: kdsA (BKK55_04025, A0A1V3JM65)
  D-arabinose 5-phosphate + phosphoenolpyruvate + H2O = 3-deoxy-alpha-D-manno-2-octulosonate-8-phosphate + phosphate [RHEA:14053]
